L-isoleucine biosynthesis in Flavobacterium urumqiense

Class: Amino-acid biosynthesis. Proteins placed by automatic annotation (unreviewed entries).

Sub-pathway: L-isoleucine from 2-oxobutanoate
Step 1 of 4: acetolactate synthase (EC 2.2.1.6). Genes: SAMN04488130_10450 (A0A1H5W481), SAMN04488130_10451 (A0A1H5W4B9)
  2 pyruvate + H(+) = (2S)-2-acetolactate + CO2 [RHEA:25249]
Step 3 of 4: dihydroxy-acid dehydratase (EC 4.2.1.9). Genes: ilvD (SAMN04488130_10449, A0A1H5W496)
  (2R,3R)-2,3-dihydroxy-3-methylpentanoate = (S)-3-methyl-2-oxopentanoate + H2O [RHEA:27694]
  (2R)-2,3-dihydroxy-3-methylbutanoate = 3-methyl-2-oxobutanoate + H2O [RHEA:24809]
Step 4 of 4: branched-chain-amino-acid transaminase (EC 2.6.1.42). Genes: SAMN04488130_11148 (A0A1H5ZQW8)
  L-isoleucine + 2-oxoglutarate = (S)-3-methyl-2-oxopentanoate + L-glutamate [RHEA:24801]
  L-valine + 2-oxoglutarate = 3-methyl-2-oxobutanoate + L-glutamate [RHEA:24813]
  L-leucine + 2-oxoglutarate = 4-methyl-2-oxopentanoate + L-glutamate [RHEA:18321]

Not placed at a step:
Other members. Genes: SAMN04488130_10452 (A0A1H5W5A8)
